Arginine and proline metabolism in Drosophila virilis
Subsystem of Path2Models BMID000000140759, a genome-scale metabolic model of Drosophila virilis. It holds 44 reactions and 45 genes.
The model assigns no subsystems; reactions are grouped by the KEGG pathway of their KEGG reaction, so a group may be only a fragment of its pathway. Arrows are two-way because the pipeline did not curate directions.

reaction | equation | compartment | EC | gene rule | PMID
MNXR32767_i: L-Glutamate:ammonia ligase (ADP-forming) | H(+) + L-glutamine zwitterion + ADP + phosphate <-> NH4(+) + ATP + L-glutamate | intracellular | 6.3.1.2 | Gs2 [Dvir_GJ15245] or Gs1 [Dvir_GJ16218] or GLS [Dvir_GJ15085] | -
MNXR32818_i: L-glutamate:NAD+ oxidoreductase (deaminating) | H2O + NAD(+) + L-glutamate <-> H(+) + NADH(2-) + NH4(+) + 2-oxoglutarate | intracellular | 1.4.1.2, 1.4.1.3, 1.4.1.4 | LOC6630921 [Dvir_GJ22872] or Gdh [Dvir_GJ24069] or LOC6622079 [Dvir_GJ12156] | -
MNXR33333_i: L-Glutamate:NADP+ oxidoreductase (deaminating) | H2O + NADP(+) + L-glutamate <-> H(+) + NH4(+) + 2-oxoglutarate + NADPH | intracellular | 1.4.1.13, 1.4.1.2, 1.4.1.3, 1.4.1.4 | LOC6630921 [Dvir_GJ22872] or Gdh [Dvir_GJ24069] or LOC6622079 [Dvir_GJ12156] | -
MNXR32762_i: L-Ornithine:2-oxo-acid aminotransferase | L-ornithinium(1+) + 2-oxoglutarate <-> L-glutamic 5-semialdehyde zwitterion + L-glutamate | intracellular | 2.6.1.13 | Oat [Dvir_GJ11867] | -
MNXR32297_i: L-Glutamate 5-semialdehyde:NAD+ oxidoreductase | H2O + L-glutamic 5-semialdehyde zwitterion + NAD(+) <-> 2 H(+) + NADH(2-) + L-glutamate | intracellular | 1.5.1.12 | P5CDh1 [Dvir_GJ13456] | -
MNXR32746_i: L-Glutamine amidohydrolase | H2O + L-glutamine zwitterion <-> NH4(+) + L-glutamate | intracellular | 1.4.1.13, 1.4.7.1, 3.5.1.2, 3.5.1.38, 4.3.3.6, 6.3.5.4, 6.3.5.5 | GLS [Dvir_GJ15085] or Gs2 [Dvir_GJ15245] or Gs1 [Dvir_GJ16218] | -
MNXR32068_i: (S)-1-pyrroline-5-carboxylate:NAD+ oxidoreductase | 2 H2O + (S)-1-pyrroline-5-carboxylate + NAD(+) <-> H(+) + NADH(2-) + L-glutamate | intracellular | 1.5.1.-, 1.5.1.12 | P5CDh1 [Dvir_GJ13456] | -
MNXR32829_i: (S)-1-pyrroline-5-carboxylate:NADP+ oxidoreductase | 2 H2O + (S)-1-pyrroline-5-carboxylate + NADP(+) <-> H(+) + NADPH + L-glutamate | intracellular | 1.5.1.12 | P5CDh1 [Dvir_GJ13456] | -
MNXR59766_i: L-erythro-4-hydroxyglutamate:2-oxoglutarate aminotransferase | 2-oxoglutarate + 4-hydroxy-L-glutamate(1-) <-> L-glutamate + D-4-hydroxy-2-oxoglutarate | intracellular | 2.6.1.1, 2.6.1.23 | Got2 [Dvir_GJ17439] or Got1 [Dvir_GJ21858] | -
MNXR59767_i: D-Aspartate:2-oxoglutarate aminotransferase | 4-hydroxy-L-glutamate(1-) + oxaloacetate <-> D-4-hydroxy-2-oxoglutarate + D-aspartate(1-) | intracellular | 2.6.1.21 | Got2 [Dvir_GJ17439] or Got1 [Dvir_GJ21858] | -
MNXR32778_i: ATP:L-glutamate 5-phosphotransferase | ATP + L-glutamate <-> L-gamma-glutamyl phosphate(2-) + ADP | intracellular | 2.7.2.11 | P5CS [Dvir_GJ13902] | -
MNXR2454_i: L-glutamate-5-semialdehyde:NADP+ 5-oxidoreductase (phosphorylating) | H(+) + L-gamma-glutamyl phosphate(2-) + NADPH <-> L-glutamic 5-semialdehyde zwitterion + NADP(+) + phosphate | intracellular | 1.2.1.41 | P5CS [Dvir_GJ13902] | -
MNXR55820_i: L-Proline:NADP+ 5-oxidoreductase | 2 H(+) + (S)-1-pyrroline-5-carboxylate + NADPH <-> L-proline + NADP(+) | intracellular | 1.5.1.2 | P5cr [Dvir_GJ23775] or P5cr-2 [Dvir_GJ24440] or slgA [Dvir_GJ16015] | -
MNXR3012_i: trans-4-Hydroxy-L-proline:NADP+ 5-oxidoreductase | H(+) + H(+) + NADPH + 1-pyrroline-3-hydroxy-5-carboxylate <-> NADP(+) + trans-4-hydroxy-L-proline zwitterion | intracellular | 1.5.1.12, 1.5.1.2 | P5cr [Dvir_GJ23775] or P5cr-2 [Dvir_GJ24440] | -
MNXR4440_i: L-Proline,2-oxoglutarate:oxygen oxidoreductase (4-hydroxylating) | CO(2) + succinate(2-) + trans-4-hydroxy-L-proline zwitterion <-> L-proline + 2-oxoglutarate + dioxygen | intracellular | 1.14.11.-, 1.14.11.2, 1.14.11.29 | Dvir_GJ13934 or PH4alphaNE1 [Dvir_GJ22757] or PH4alphaMP [Dvir_GJ22759] or LOC6629438 [Dvir_GJ22993] or LOC6629437 [Dvir_GJ22994] or LOC6629433 [Dvir_GJ24233] or PH4alphaEFB [Dvir_GJ24502] or PH4alphaSG2 [Dvir_GJ24503] or LOC6629831 [Dvir_GJ24504] or LOC6630171 [Dvir_GJ24631] | -
MNXR1789_i: D-Proline:oxygen oxidoreductase | H(+) + hydrogen peroxide + 1-pyrroline-2-carboxylate <-> dioxygen + D-proline zwitterion | intracellular | 1.4.3.3 | Daao2 [Dvir_GJ21247] | -
MNXR55774_i: L-Arginine,NADPH:oxygen oxidoreductase (N-(omega)-hydroxyarginine-forming) | H(+) + dioxygen + NADPH + L-argininium(1+) <-> H(+) + N(omega)-hydroxyarginine + H2O + NADP(+) | intracellular | 1.14.13.165, 1.14.13.39 | Nos [Dvir_GJ17639] | -
MNXR26535_i: L-1-Pyrroline-3-hydroxy-5-carboxylate:NADP+ oxidoreductase | 2 H2O + NADP(+) + 1-pyrroline-3-hydroxy-5-carboxylate <-> H(+) + 4-hydroxy-L-glutamate(1-) + NADPH | intracellular | 1.5.1.12 | P5CDh1 [Dvir_GJ13456] | -
MNXR26532_i: L-1-Pyrroline-3-hydroxy-5-carboxylate:NAD+ oxidoreductase | 2 H2O + NAD(+) + 1-pyrroline-3-hydroxy-5-carboxylate <-> H(+) + NADH(2-) + 4-hydroxy-L-glutamate(1-) | intracellular | 1.5.1.-, 1.5.1.12 | P5CDh1 [Dvir_GJ13456] | -
MNXR54919_i: L-erythro-4-Hydroxyglutamate:NAD+ oxidoreductase | H2O + L-4-hydroxyglutamate semialdehyde + NAD(+) <-> 2 H(+) + NADH(2-) + 4-hydroxy-L-glutamate(1-) | intracellular | 1.5.1.12, 1.5.99.8 | P5CDh1 [Dvir_GJ13456] or slgA [Dvir_GJ16015] | -
MNXR4062_i: L-Proline:NAD+ 5-oxidoreductase | H(+) + H(+) + NADH(2-) + (S)-1-pyrroline-5-carboxylate <-> L-proline + NAD(+) | intracellular | 1.5.1.2, 1.5.99.8 | P5cr [Dvir_GJ23775] or P5cr-2 [Dvir_GJ24440] or slgA [Dvir_GJ16015] | -
MNXR3011_i: trans-4-Hydroxy-L-proline:NAD+ 5-oxidoreductase | H(+) + H(+) + NADH(2-) + 1-pyrroline-3-hydroxy-5-carboxylate <-> NAD(+) + trans-4-hydroxy-L-proline zwitterion | intracellular | 1.5.1.12, 1.5.1.2 | P5cr [Dvir_GJ23775] or P5cr-2 [Dvir_GJ24440] | -
MNXR59472_i: trans-4-Hydroxy-L-proline:(acceptor) oxidoreductase | H(+) + FADH2 + 1-pyrroline-3-hydroxy-5-carboxylate <-> trans-4-hydroxy-L-proline zwitterion + FAD | intracellular | 1.5.-.-, 1.5.1.12, 1.5.99.8 | P5cr [Dvir_GJ23775] or P5cr-2 [Dvir_GJ24440] | -
MNXR337_i: 4-aminobutanal:NAD+ 1-oxidoreductase | H2O + 4-ammoniobutanal + NAD(+) <-> 2 H(+) + NADH(2-) + 4-aminobutanoate | intracellular | 1.2.1.-, 1.2.1.19, 1.2.1.3 | Aldh7A1 [Dvir_GJ11906] or Aldh [Dvir_GJ17859] or LOC6630574 [Dvir_GJ24150] | -
MNXR14923_i: 4-Aminobutyraldehyde:NAD+ oxidoreductase | H2O + 4-ammoniobutanal + NADP(+) <-> 2 H(+) + 4-aminobutanoate + NADPH | intracellular | 1.2.1.3 | Aldh7A1 [Dvir_GJ11906] or Aldh [Dvir_GJ17859] or LOC6630574 [Dvir_GJ24150] | -
MNXR14926_i: alpha-Aminobutyryl histidine hydrolase | H2O + homocarnosine <-> L-histidine zwitterion + 4-aminobutanoate | intracellular | 3.4.13.18, 3.4.13.20, 3.4.13.3 | Cndp2 [Dvir_GJ14978] | -
MNXR3689_i: N4-Acetylaminobutanal:NAD+ oxidoreductase | 2 H(+) + NADH(2-) + 4-acetamidobutanoate <-> 4-acetamidobutanal + H2O + NAD(+) | intracellular | 1.2.1.3 | Aldh7A1 [Dvir_GJ11906] or Aldh [Dvir_GJ17859] or LOC6630574 [Dvir_GJ24150] | -
MNXR55048_i: N-Acetylputrescine:oxygen oxidoreductase(deaminating)(flavin-containing) | H(+) + NH4(+) + 4-acetamidobutanal + hydrogen peroxide <-> H(+) + N-acetylputrescinium + H2O + dioxygen | intracellular | 1.4.3.4 | shps [Dvir_GJ24210] | -
MNXR55775_i: N-(omega)-Hydroxyarginine,NADPH:oxygen oxidoreductase (nitric-oxide-forming) | H(+) + 2 H2O + 2 L-citrulline zwitterion + 2 nitric oxide + NADP(+) <-> 2 H(+) + 2 N(omega)-hydroxyarginine + 2 dioxygen + NADPH | intracellular | 1.14.13.165, 1.14.13.39 | Nos [Dvir_GJ17639] | -
MNXR7577_i: L-Arginine,NADPH:oxygen oxidoreductase (nitric-oxide-forming) | 4 H2O + 2 L-citrulline zwitterion + 2 nitric oxide + 3 NADP(+) <-> H(+) + 4 dioxygen + 3 NADPH + 2 L-argininium(1+) | intracellular | 1.14.13.165, 1.14.13.39 | Nos [Dvir_GJ17639] | -
MNXR782_i: 2-(Nomega-L-arginino)succinate arginine-lyase (fumarate-forming) | L-argininium(1+) + fumarate(2-) <-> (N(omega)-L-arginino)succinate(1-) | intracellular | 4.3.2.1 | Argl [Dvir_GJ17877] | -
MNXR783_i: L-Citrulline:L-aspartate ligase (AMP-forming) | H(+) + diphosphate(3-) + AMP + (N(omega)-L-arginino)succinate(1-) <-> L-citrulline zwitterion + ATP + L-aspartate(1-) | intracellular | 6.3.4.5 | Ass [Dvir_GJ11071] | -
MNXR777_i: L-Arginine iminohydrolase | H2O + L-argininium(1+) <-> NH4(+) + L-citrulline zwitterion | intracellular | 3.5.3.15, 3.5.3.6 | Nos [Dvir_GJ17639] | -
MNXR780_i: L-Arginine amidinohydrolase | H2O + L-argininium(1+) <-> L-ornithinium(1+) + urea | intracellular | 3.5.3.1 | arg [Dvir_GJ14863] or Dvir_GJ14864 | -
MNXR437_i: N2-Acetyl-L-ornithine amidohydrolase | H2O + N(2)-acetyl-L-ornithine zwitterion <-> L-ornithinium(1+) + acetate | intracellular | 3.5.1.14, 3.5.1.16 | LOC6627508 [Dvir_GJ17753] or LOC6630824 [Dvir_GJ24611] or LOC6630956 [Dvir_GJ24614] | -
MNXR3986_i: L-ornithine carboxy-lyase (putrescine-forming) | H(+) + L-ornithinium(1+) <-> putrescine + CO(2) | intracellular | 4.1.1.17 | Odc1 [Dvir_GJ22122] | -
MNXR484_i: S-adenosyl-L-methionine carboxy-lyase [(5-deoxy-5-adenosyl)(3-aminopropyl)methylsulfonium-forming] | H(+) + S-adenosyl-L-methionine <-> CO(2) + S-adenosylmethioninaminium | intracellular | 4.1.1.50 | SamDC [Dvir_GJ16493] | -
MNXR4892_i: S-adenosylmethioninamine:putrescine 3-aminopropyltransferase | H(+) + spermidine(3+) + 5'-S-methyl-5'-thioadenosine <-> putrescine + S-adenosylmethioninaminium | intracellular | 2.5.1.16 | Dvir_GJ11148 | -
MNXR4895_i: S-adenosylmethioninamine:spermidine 3-aminopropyltransferase | H(+) + 5'-S-methyl-5'-thioadenosine + spermine(4+) <-> spermidine(3+) + S-adenosylmethioninaminium | intracellular | 2.5.1.16, 2.5.1.22 | Sms [Dvir_GJ12230] or Dvir_GJ11148 | -
MNXR33559_i: N2-Acetyl-L-ornithine:L-glutamate N-acetyltransferase | L-ornithinium(1+) + N-acetyl-L-glutamate(2-) <-> N(2)-acetyl-L-ornithine zwitterion + L-glutamate | intracellular | 2.3.1.35 | LOC6627508 [Dvir_GJ17753] or LOC6630824 [Dvir_GJ24611] or LOC6630956 [Dvir_GJ24614] | -
MNXR5468_i: cis-4-Hydroxy-D-proline:oxygen oxidoreductase (deaminating) | H(+) + 4-hydroxy-1-pyrroline-2-carboxylate + hydrogen peroxide <-> cis-4-hydroxy-D-proline zwitterion + dioxygen | intracellular | 1.4.3.3 | Daao2 [Dvir_GJ21247] | -
MNXR56693_i: L-proline:(acceptor) oxidoreductase | H(+) + AH2 + (S)-1-pyrroline-5-carboxylate <-> L-proline + an oxidized electron acceptor | intracellular | 1.5.99.8 | slgA [Dvir_GJ16015] or P5cr [Dvir_GJ23775] or P5cr-2 [Dvir_GJ24440] | -
MNXR59113_i: R00135 | H2O + a peptide <-> L-proline + a peptide | intracellular | 3.4.11.5 | LOC6623340 [Dvir_GJ13057] or LOC6623389 [Dvir_GJ13059] | -
MNXR1184_i: ATP:creatine N-phosphotransferase | H(+) + ADP + N-phosphocreatinate(2-) <-> ATP + creatine zwitterion | intracellular | 2.7.3.2 | LOC6623973 [Dvir_GJ12807] | -